A KEGG organism pathway
Organism: Mycobacterium canettii CIPT 140070017 (Prokaryotes > Bacteria > Actinomycetota > Mycobacterium)
The steps and any description are KEGG's general ones. This genome's genes are matched to them by orthology.

## Reactions
* 7-Methyl-3-oxo-6-octenoyl-CoA => 5-Methylhex-4-enoyl-CoA. 7-Methyl-3-oxo-6-octenoyl-CoA + CoA <=> 5-Methylhex-4-enoyl-CoA + Acetyl-CoA (R08091, EC 2.3.1.16). Catalysed by acetyl-CoA acyltransferase: fadA (BN45_100041), fadA (BN45_100051), ltp (BN45_51178).
* (2E)-5-Methylhexa-2,4-dienoyl-CoA => 3-Hydroxy-5-methylhex-4-enoyl-CoA. (2E)-5-Methylhexa-2,4-dienoyl-CoA + H2O <=> 3-Hydroxy-5-methylhex-4-enoyl-CoA (R08093, EC 4.2.1.17). Catalysed by enoyl-CoA hydratase: echA (BN45_30109), echA (BN45_30570), echA (BN45_50869), echA (BN45_60020); 3-hydroxyacyl-CoA dehydrogenase / enoyl-CoA hydratase / 3-hydroxybutyryl-CoA epimerase: fadB (BN45_20151).
* 3-Hydroxy-5-methylhex-4-enoyl-CoA => 5-Methyl-3-oxo-4-hexenoyl-CoA. 3-Hydroxy-5-methylhex-4-enoyl-CoA + NAD+ <=> 5-Methyl-3-oxo-4-hexenoyl-CoA + NADH + H+ (R08094, EC 1.1.1.35). Catalysed by 3-hydroxyacyl-CoA dehydrogenase / enoyl-CoA hydratase / 3-hydroxybutyryl-CoA epimerase: fadB.
* 5-Methyl-3-oxo-4-hexenoyl-CoA => 3-Methylcrotonyl-CoA. 5-Methyl-3-oxo-4-hexenoyl-CoA + CoA <=> 3-Methylcrotonyl-CoA + Acetyl-CoA (R08095, EC 2.3.1.16). Catalysed by acetyl-CoA acyltransferase: fadA, ltp.
* cis-2-Methyl-5-isopropylhexa-2,5-dienoyl-CoA => 3-Hydroxy-2,6-dimethyl-5-methylene-heptanoyl-CoA. cis-2-Methyl-5-isopropylhexa-2,5-dienoyl-CoA + H2O <=> 3-Hydroxy-2,6-dimethyl-5-methylene-heptanoyl-CoA (R06411, EC 4.2.1.17). Catalysed by enoyl-CoA hydratase: echA; 3-hydroxyacyl-CoA dehydrogenase / enoyl-CoA hydratase / 3-hydroxybutyryl-CoA epimerase: fadB.
* trans-2-Methyl-5-isopropylhexa-2,5-dienoyl-CoA => 3-Hydroxy-2,6-dimethyl-5-methylene-heptanoyl-CoA. trans-2-Methyl-5-isopropylhexa-2,5-dienoyl-CoA + H2O <=> 3-Hydroxy-2,6-dimethyl-5-methylene-heptanoyl-CoA (R06412, EC 4.2.1.17). Catalysed by enoyl-CoA hydratase: echA; 3-hydroxyacyl-CoA dehydrogenase / enoyl-CoA hydratase / 3-hydroxybutyryl-CoA epimerase: fadB.
* Links (R)-(+)-Citronellal and Citronellate. (R)-(+)-Citronellal + NAD+ + H2O <=> Citronellate + NADH + H+ (R08087, EC 1.2.1.-). Catalysed by citronellol/citronellal dehydrogenase: BN45_60252.
* Links (S)-(-)-Citronellal and Citronellate. (S)-(-)-Citronellal + NAD+ + H2O <=> Citronellate + NADH + H+ (R08096, EC 1.2.1.-). Catalysed by citronellol/citronellal dehydrogenase: BN45_60252.
* Links beta-Citronellol and (R)-(+)-Citronellal. beta-Citronellol + NAD+ <=> (R)-(+)-Citronellal + NADH + H+ (R10125, EC 1.1.1.-). Catalysed by citronellol/citronellal dehydrogenase: BN45_60252.
* Links (-)-Citronellol and (S)-(-)-Citronellal. (-)-Citronellol + NAD+ <=> (S)-(-)-Citronellal + NADH + H+ (R10126, EC 1.1.1.-). Catalysed by citronellol/citronellal dehydrogenase: BN45_60252.

Name of this pathway: Pinene, camphor and geraniol degradation - Mycobacterium canettii CIPT 140070017
KEGG pathway mcz00907
Class: Metabolism > Metabolism of terpenoids and polyketides
